Lelliottia_amnigena_S37_bc37__testmultiplegenomes_RAST_fbamodel_SEED_model (TheMEMOLab/SalmonMicrobialGenomeAtlas_SMGA): Lysine degradation
Organism: Lelliottia amnigena
3 reactions and 6 genes.
The model file names no subsystems; reactions are grouped by the subsystem or pathway that their identifiers have in BiGG, VMH, KEGG or MetaCyc, so a group may be only a fragment of its pathway.

1. L lysine carboxy lyase cadaverine forming, EC 4.1.1.18
   L-Lysine + H+ => CO2 + Cadaverine  (cytosol_0)
   Genes: Lelliottia_amnigena_S37_bc37__testmultiplegenomes.RAST.CDS.570 or Lelliottia_amnigena_S37_bc37__testmultiplegenomes.RAST.CDS.571 or Lelliottia_amnigena_S37_bc37__testmultiplegenomes.RAST.CDS.572 or Lelliottia_amnigena_S37_bc37__testmultiplegenomes.RAST.CDS.569 or Lelliottia_amnigena_S37_bc37__testmultiplegenomes.RAST.CDS.573

2. 6-Amino-2-oxohexanoate cyclation
   2-Oxo-6-aminocaproate => H2O + H+ + delta1-Piperideine-2-carboxylate  (cytosol_0)
   Genes: unknown gene

3. L-Lysine 2,3-aminomutase, EC 5.4.3.2
   L-Lysine <=> L-beta-Lysine  (cytosol_0)
   Genes: Lelliottia_amnigena_S37_bc37__testmultiplegenomes.RAST.CDS.1179